LPS lipid A biosynthesis in Corynebacterium pollutisoli

Class: Bacterial outer membrane biogenesis. Proteins placed by automatic annotation (unreviewed entries).

Member: glucosamine-1-phosphate N-acetyltransferase (EC 2.3.1.157); UDP-N-acetylglucosamine diphosphorylase (EC 2.7.7.23). Genes: glmU (SAMN06295981_1936, A0A1X7JVY7)
  alpha-D-glucosamine 1-phosphate + acetyl-CoA = N-acetyl-alpha-D-glucosamine 1-phosphate + CoA + H(+) [RHEA:13725]
  N-acetyl-alpha-D-glucosamine 1-phosphate + UTP + H(+) = UDP-N-acetyl-alpha-D-glucosamine + diphosphate [RHEA:13509]
